# 1-phosphatidylinositol 3-phosphate 5-kinase

Organism: Drosophila melanogaster

## Subunits
Putative 1-phosphatidylinositol 3-phosphate 5-kinase (fab1, UniProt Q9V886), EC 2.7.1.150. The PI(3,5)P2 regulatory complex regulates both the synthesis and turnover of phosphatidylinositol 3,5-bisphosphate (PtdIns(3,5)P2). Catalyzes the phosphorylation of phosphatidylinositol 3-phosphate on the fifth hydroxyl of the myo-inositol ring, to form phosphatidylinositol 3,5-bisphosphate. Required for endocytic-vacuolar pathway and nuclear migration. Has a role at a late stage in endosome-related membrane trafficking, at a point when signal termination has occurred. Is not required for receptor silencing.
Phosphatidylinositide phosphatase SAC1 (Sac1, UniProt Q9W0I6), EC 3.1.3.-. Phosphoinositide phosphatase that hydrolyzes PtdIns(3)P and PtdIns(4)P. Has low activity towards PtdIns(3,5)P2 (By similarity).
CG5608 (Dmel\CG5608, UniProt Q9VG59)

## Reactions catalysed
1-phosphatidyl-1D-myo-inositol 4-phosphate + Adenosine triphosphate => 1-phosphatidyl-1D-myo-inositol 4,5-biphosphate + Adenosine diphosphate
PIP(18:1(9Z)/16:0) + Adenosine triphosphate => PIP2(16:0/18:1(9Z)) + Adenosine diphosphate